A KEGG organism pathway
Organism: Metarhizium acridum (Eukaryotes > Fungi > Ascomycetes > Sordariomycetes)
Genes are placed on KEGG's reference pathway by orthology. The organism may not use every step.

Reaction sequence 1 (genes listed for only part of it)
1) L-Aspartate => 4-Phospho-L-aspartate. ATP + L-Aspartate <=> ADP + 4-Phospho-L-aspartate (R00480, EC 2.7.2.4). Catalysed by aspartate kinase: MAC_02433.
2) 4-Phospho-L-aspartate => L-Aspartate 4-semialdehyde. L-Aspartate 4-semialdehyde + Orthophosphate + NADP+ <=> 4-Phospho-L-aspartate + NADPH + H+ (R02291, EC 1.2.1.11). Catalysed by aspartate-semialdehyde dehydrogenase: MAC_00846.
3) L-Aspartate 4-semialdehyde <=> L-Homoserine. L-Homoserine + NAD+ <=> L-Aspartate 4-semialdehyde + NADH + H+ (R01773, EC 1.1.1.3). Catalysed by homoserine dehydrogenase: MAC_08091. Alternatively: L-Homoserine + NADP+ <=> L-Aspartate 4-semialdehyde + NADPH + H+ (R01775, EC 1.1.1.3). Catalysed by homoserine dehydrogenase: MAC_08091.
4) L-Homoserine <=> O-Succinyl-L-homoserine. Succinyl-CoA + L-Homoserine <=> CoA + O-Succinyl-L-homoserine (R01777, EC 2.3.1.46). Catalysed by homoserine O-acetyltransferase/O-succinyltransferase: MAC_07833.
5) O-Succinyl-L-homoserine => L-Cystathionine. O-Succinyl-L-homoserine + L-Cysteine <=> L-Cystathionine + Succinate (R03260, EC 2.5.1.48). Catalysed by cystathionine gamma-synthase: MAC_01109, MAC_00213, MAC_00121.
6) From the product of step 3: L-Homoserine => O-Phospho-L-homoserine. ATP + L-Homoserine <=> ADP + O-Phospho-L-homoserine (R01771, EC 2.7.1.39). Catalysed by homoserine kinase: THR1_1 (19253542).
7) O-Phospho-L-homoserine => L-Cystathionine. Reaction R13363. No gene is listed for this step.
8) L-Cystathionine => L-Homocysteine. L-Cystathionine + H2O <=> L-Homocysteine + Ammonia + Pyruvate (R01286, EC 4.4.1.13). Catalysed by cysteine-S-conjugate beta-lyase: MAC_07898.
9) L-Homocysteine => L-Methionine. 5-Methyltetrahydropteroyltri-L-glutamate + L-Homocysteine <=> Tetrahydropteroyltri-L-glutamate + L-Methionine (R04405, EC 2.1.1.14). Catalysed by 5-methyltetrahydropteroyltriglutamate--homocysteine methyltransferase: MAC_03585.

Reaction sequence 2
1) L-Methionine => S-Adenosyl-L-methionine. Orthophosphate + Diphosphate + S-Adenosyl-L-methionine <=> ATP + L-Methionine + H2O (R00177, EC 2.5.1.6). Catalysed by S-adenosylmethionine synthetase: MAC_03184.
2) S-Adenosyl-L-methionine => S-Adenosyl-L-homocysteine. S-Adenosyl-L-methionine + DNA cytosine <=> S-Adenosyl-L-homocysteine + 5-Methylcytosine in DNA (R04858, EC 2.1.1.37). Catalysed by DNA (cytosine-5)-methyltransferase 1: MAC_01458, MAC_00922.
3) S-Adenosyl-L-homocysteine => L-Homocysteine. S-Adenosyl-L-homocysteine + H2O <=> Adenosine + L-Homocysteine (R00192, EC 3.13.2.1). Catalysed by adenosylhomocysteinase: MAC_09337.
4) L-Serine + L-Homocysteine => L-Cystathionine. L-Serine + L-Homocysteine <=> L-Cystathionine + H2O (R01290, EC 4.2.1.22). Catalysed by cystathionine beta-synthase: MAC_08907.

Reaction sequence 3 (genes listed for only part of it)
1) L-Methionine => S-Adenosyl-L-methionine. Reaction R00177 (MAC_03184), as in step 1 of reaction sequence 2.
2) S-Adenosyl-L-methionine => S-Adenosylmethioninamine. S-Adenosyl-L-methionine + H+ <=> S-Adenosylmethioninamine + CO2 (R00178, EC 4.1.1.50). Catalysed by S-adenosylmethionine decarboxylase: MAC_05125.
3) S-Adenosylmethioninamine => 5'-Methylthioadenosine. S-Adenosylmethioninamine + Putrescine <=> 5'-Methylthioadenosine + Spermidine (R01920, EC 2.5.1.16). Catalysed by spermidine synthase: MAC_01130.
4) 5'-Methylthioadenosine => 5-Methylthio-D-ribose. Reaction R01401. No gene is listed for this step.
5) 5-Methylthio-D-ribose => S-Methyl-5-thio-D-ribose 1-phosphate. Reaction R04143. No gene is listed for this step.
Alternative to steps 4-5: 5'-Methylthioadenosine => S-Methyl-5-thio-D-ribose 1-phosphate. 5'-Methylthioadenosine + Orthophosphate <=> Adenine + S-Methyl-5-thio-D-ribose 1-phosphate (R01402, EC 2.4.2.28). Catalysed by 5'-methylthioadenosine phosphorylase: MAC_03451.
6) S-Methyl-5-thio-D-ribose 1-phosphate <=> S-Methyl-5-thio-D-ribulose 1-phosphate (R04420, EC 5.3.1.23). Catalysed by methylthioribose-1-phosphate isomerase: MAC_09692.
7) S-Methyl-5-thio-D-ribulose 1-phosphate => 2,3-Diketo-5-methylthiopentyl-1-phosphate. S-Methyl-5-thio-D-ribulose 1-phosphate <=> 2,3-Diketo-5-methylthiopentyl-1-phosphate + H2O (R07392, EC 4.2.1.109). Catalysed by methylthioribulose-1-phosphate dehydratase: MAC_03796.
8) 2,3-Diketo-5-methylthiopentyl-1-phosphate => 2-Hydroxy-3-keto-5-methylthiopentenyl-1-phosphate. Reaction R07393. No gene is listed for this step.
9) 2-Hydroxy-3-keto-5-methylthiopentenyl-1-phosphate => 1,2-Dihydroxy-5-(methylthio)pent-1-en-3-one. Reaction R07394. No gene is listed for this step.
Alternative to steps 8-9: 2,3-Diketo-5-methylthiopentyl-1-phosphate => 1,2-Dihydroxy-5-(methylthio)pent-1-en-3-one. 2,3-Diketo-5-methylthiopentyl-1-phosphate + H2O <=> 1,2-Dihydroxy-5-(methylthio)pent-1-en-3-one + Orthophosphate (R07395, EC 3.1.3.77). Catalysed by enolase-phosphatase E1: MAC_01899.
10) 1,2-Dihydroxy-5-(methylthio)pent-1-en-3-one => 4-Methylthio-2-oxobutanoic acid. 1,2-Dihydroxy-5-(methylthio)pent-1-en-3-one + Oxygen <=> 4-Methylthio-2-oxobutanoic acid + Formate (R07364, EC 1.13.11.54). Catalysed by 1,2-dihydroxy-3-keto-5-methylthiopentene dioxygenase: ADI1_1 (19250769).
11) 4-Methylthio-2-oxobutanoic acid => L-Methionine. Reaction R07396 or R12507. No gene is listed for this step.

Further reactions
L-Cystathionine <=> L-Cysteine. L-Cystathionine + H2O <=> L-Cysteine + Ammonia + 2-Oxobutanoate (R01001, EC 4.4.1.1). Catalysed by cystathionine gamma-lyase: MAC_04206.
S-Adenosyl-L-methionine => 1-Aminocyclopropane-1-carboxylate. S-Adenosyl-L-methionine <=> 1-Aminocyclopropane-1-carboxylate + 5'-Methylthioadenosine (R00179, EC 4.4.1.14). Catalysed by 1-aminocyclopropane-1-carboxylate synthase: MAC_04900.
O-Acetyl-L-serine + Hydrogen sulfide => L-Cysteine. O-Acetyl-L-serine + Hydrogen sulfide <=> L-Cysteine + Acetate (R00897, EC 2.5.1.47). Catalysed by cysteine synthase: MAC_07397, MAC_00629; O-acetylhomoserine/O-acetylserine sulfhydrylase: MAC_09440.
L-Homocysteine => L-Methionine. S-Methyl-L-methionine + L-Homocysteine <=> 2 L-Methionine (R11063, EC 2.1.1.10). Catalysed by homocysteine S-methyltransferase: MAC_06897.
L-Homoserine => O-Acetyl-L-homoserine. Acetyl-CoA + L-Homoserine <=> CoA + O-Acetyl-L-homoserine (R01776, EC 2.3.1.31). Catalysed by homoserine O-acetyltransferase/O-succinyltransferase: MAC_07833.
O-Acetyl-L-homoserine => L-Homocysteine. O-Acetyl-L-homoserine + Thiosulfate + Thioredoxin + H+ <=> L-Homocysteine + Sulfite + Thioredoxin disulfide + Acetate (R02026). Catalysed by cystathionine gamma-synthase: MAC_01109, MAC_00213, MAC_00121.
O-Acetyl-L-homoserine => L-Cystathionine. O-Acetyl-L-homoserine + L-Cysteine <=> L-Cystathionine + Acetate (R03217, EC 2.5.1.48). Catalysed by cystathionine gamma-synthase: MAC_01109, MAC_00213, MAC_00121.
O-Succinyl-L-homoserine => 2-Oxobutanoate. O-Succinyl-L-homoserine + H2O <=> 2-Oxobutanoate + Succinate + Ammonia (R00999, EC 2.5.1.48). Catalysed by cystathionine gamma-synthase: MAC_01109, MAC_00213, MAC_00121.
2-Oxobutanoate <=> (S)-2-Aminobutanoate. (S)-2-Aminobutanoate + 2-Oxoglutarate <=> 2-Oxobutanoate + L-Glutamate (R10991, EC 2.6.1.42). Catalysed by branched-chain amino acid aminotransferase: MAC_02705, MAC_02708, MAC_02860, MAC_02887, MAC_04541, MAC_01323.
(S)-2-Aminobutanoate => gamma-L-Glutamyl-L-2-aminobutyrate. ATP + L-Glutamate + (S)-2-Aminobutanoate <=> ADP + Orthophosphate + gamma-L-Glutamyl-L-2-aminobutyrate (R10993, EC 6.3.2.2). Catalysed by glutamate---cysteine ligase catalytic subunit: MAC_01134; glutamate---cysteine ligase regulatory subunit: MAC_01093.
gamma-L-Glutamyl-L-2-aminobutyrate => Ophthalmate. ATP + gamma-L-Glutamyl-L-2-aminobutyrate + Glycine <=> ADP + Orthophosphate + Ophthalmate (R10994, EC 6.3.2.3). Catalysed by glutathione synthase: MAC_00608.
O-Succinyl-L-homoserine => L-Homocysteine. O-Succinyl-L-homoserine + Hydrogen sulfide <=> L-Homocysteine + Succinate (R01288, EC 2.5.1.48). Catalysed by cystathionine gamma-synthase: MAC_01109, MAC_00213, MAC_00121.
L-Cysteine <=> Pyruvate. L-Cysteine + H2O <=> Hydrogen sulfide + Pyruvate + Ammonia (R00782, EC 4.4.1.1, 4.4.1.13). Catalysed by cystathionine gamma-lyase: MAC_04206; cysteine-S-conjugate beta-lyase: MAC_07898.
3-Sulfino-L-alanine => 3-Sulfinylpyruvate. 3-Sulfino-L-alanine + 2-Oxoglutarate <=> 3-Sulfinylpyruvate + L-Glutamate (R02619, EC 2.6.1.1). Catalysed by aspartate aminotransferase, cytoplasmic: MAC_00667; aspartate aminotransferase, mitochondrial: MAC_08769.
Mercaptopyruvate => 3-Mercaptolactate. 3-Mercaptolactate + NAD+ <=> Mercaptopyruvate + NADH + H+ (R03104, EC 1.1.1.27). Catalysed by L-lactate dehydrogenase: MAC_07957.
Mercaptopyruvate => Pyruvate. Mercaptopyruvate + Thioredoxin <=> Hydrogen sulfide + Pyruvate + Thioredoxin disulfide (R03105, EC 2.8.1.2). Catalysed by thiosulfate/3-mercaptopyruvate sulfurtransferase: MAC_07612.
L-Cysteine <=> Mercaptopyruvate. L-Cysteine + 2-Oxoglutarate <=> Mercaptopyruvate + Glutamate (R00896, EC 2.6.1.1). Catalysed by aspartate aminotransferase, cytoplasmic: MAC_00667; aspartate aminotransferase, mitochondrial: MAC_08769.
L-Cysteate <=> 3-Sulfopyruvate. L-Cysteate + 2-Oxoglutarate <=> 3-Sulfopyruvate + L-Glutamate (R02433, EC 2.6.1.1). Catalysed by aspartate aminotransferase, cytoplasmic: MAC_00667; aspartate aminotransferase, mitochondrial: MAC_08769.
L-Cystine => Thiocysteine. L-Cystine + H2O <=> Pyruvate + Ammonia + Thiocysteine (R02408, EC 4.4.1.1, 4.4.1.13). Catalysed by cystathionine gamma-lyase: MAC_04206; cysteine-S-conjugate beta-lyase: MAC_07898.
L-Serine => Dehydroalanine. L-Serine <=> Dehydroalanine + H2O (R00590, EC 4.3.1.17). Catalysed by L-serine/L-threonine ammonia-lyase: MAC_07506, MAC_05875.
O-Phospho-L-serine <=> 3-Phosphonooxypyruvate. O-Phospho-L-serine + 2-Oxoglutarate <=> 3-Phosphonooxypyruvate + L-Glutamate (R04173, EC 2.6.1.52). Catalysed by phosphoserine aminotransferase: MAC_07927, MAC_05865.
3-Phosphonooxypyruvate <=> 3-Phospho-D-glycerate. 3-Phospho-D-glycerate + NAD+ <=> 3-Phosphonooxypyruvate + NADH + H+ (R01513, EC 1.1.1.95). Catalysed by D-3-phosphoglycerate dehydrogenase / 2-oxoglutarate reductase: MAC_02396.
O-Phospho-L-serine => L-Cysteine. O-Phospho-L-serine + Hydrogen sulfide <=> L-Cysteine + Orthophosphate (R07274, EC 2.5.1.47). Catalysed by cysteine synthase: MAC_07397, MAC_00629.
1-Aminocyclopropane-1-carboxylate => 2-Oxobutanoate. 1-Aminocyclopropane-1-carboxylate + H2O <=> 2-Oxobutanoate + Ammonia (R00997, EC 3.5.99.7). Catalysed by 1-aminocyclopropane-1-carboxylate deaminase: MAC_05945, MAC_08292.
L-Methionine S-oxide => L-Methionine. L-Methionine + Thioredoxin disulfide + H2O <=> L-Methionine S-oxide + Thioredoxin (R02025, EC 1.8.4.14). Catalysed by L-methionine (R)-S-oxide reductase: MAC_03897.
(2R)-3-Sulfolactate <=> 3-Sulfopyruvate. (2R)-3-Sulfolactate + NAD+ <=> 3-Sulfopyruvate + NADH + H+ (R07136, EC 1.1.1.37). Catalysed by malate dehydrogenase: MAC_01200, MAC_06678.

Other genes on the map
MAC_07121: L-kynurenine/alpha-aminoadipate aminotransferase, putative [K00838; EC 2.6.1.57, 2.6.1.39, 2.6.1.27, 2.6.1.5]

Compounds on the reference map, across all species
S-Adenosyl-L-methionine; S-Adenosyl-L-homocysteine; Pyruvate; L-Alanine; L-Aspartate; Glutathione; Sulfate; L-Serine; L-Methionine; Sulfite; L-Cysteine; 2-Oxobutanoate; L-Homocysteine; 5'-Methylthioadenosine; 3-Phospho-D-glycerate; L-Homoserine; Hydrogen sulfide; Methanethiol; L-Aspartate 4-semialdehyde; L-Cystine; L-Cysteate; 3-Sulfino-L-alanine; D-Cysteine; Mercaptopyruvate; O-Acetyl-L-serine; O-Phospho-L-serine; O-Acetyl-L-homoserine; O-Succinyl-L-homoserine; S-Adenosylmethioninamine; 4-Methylthio-2-oxobutanoic acid; 1-Aminocyclopropane-1-carboxylate; L-Homocystine; Thiocysteine; Dehydroalanine; L-Cystathionine; (S)-2-Aminobutanoate; L-Methionine S-oxide; 4-Phospho-L-aspartate; 5-Methylthio-D-ribose; N-Formylmethionine; 3-Phosphonooxypyruvate; S-Inosyl-L-homocysteine; S-Ribosyl-L-homocysteine; S-Methyl-5-thio-D-ribose 1-phosphate; S-Methyl-5-thio-D-ribulose 1-phosphate; Nicotianamine; Aminoacyl-L-methionine; S-Glutathionyl-L-cysteine; 3-Sulfinylpyruvate; 3-Sulfopyruvate; 3-Mercaptolactate; S-Sulfo-L-cysteine; Ethylene; 3-(Methylthio)propanoate; Sulfur dioxide; 1-Deoxy-D-xylulose 5-phosphate; HSO3-; (S)-3-Sulfolactate; (2R)-3-Sulfolactate; 1,2-Dihydroxy-5-(methylthio)pent-1-en-3-one; 2,3-Diketo-5-methylthiopentyl-1-phosphate; 2-Hydroxy-3-keto-5-methylthiopentenyl-1-phosphate; N-Acyl-L-homoserine lactone; 5'-S-Methyl-5'-thioinosine; gamma-L-Glutamyl-L-2-aminobutyrate; Ophthalmate; S-Methyl-1-thio-D-xylulose 5-phosphate

The pathway described above: Cysteine and methionine metabolism - Metarhizium acridum
KEGG pathway maw00270
Class: Metabolism > Amino acid metabolism

Cysteine and methionine are sulfur-containing amino acids. Cysteine is synthesized from serine through different pathways in different organism groups. In bacteria and plants, cysteine is converted from serine (via acetylserine) by transfer of hydrogen sulfide. In animals, methionine-derived homocysteine is used as sulfur source and its condensation product with serine (cystathionine) is converted to cysteine. Cysteine is metabolized to pyruvate in multiple routes. Methionine is an essential amino acid, which animals cannot synthesize. In bacteria and plants, methionine is synthesized from aspartate. S-Adenosylmethionine (SAM), synthesized from methionine and ATP, is a methyl group donor in many important transfer reactions including DNA methylation for regulation of gene expression. SAM may also be used to regenerate methionine in the methionine salvage pathway.

Modules complete in this genome
Methionine degradation (M00035)
Cysteine biosynthesis, homocysteine + serine => cysteine (M00338)
Methionine biosynthesis, aspartate => homoserine => methionine (M00017)

Related pathways
Glycolysis / Gluconeogenesis; Alanine, aspartate and glutamate metabolism; Glycine, serine and threonine metabolism; Valine, leucine and isoleucine biosynthesis; Taurine and hypotaurine metabolism; Glutathione metabolism; Pyruvate metabolism; Propanoate metabolism; Pantothenate and CoA biosynthesis; Terpenoid backbone biosynthesis; Sulfur metabolism
